One subsystem of EMBL GEMs Frankia inefficax EuI1c, a genome-scale metabolic model of Frankia inefficax EuI1c: 13 reactions and 7 genes.
The model file names no subsystems; reactions are grouped by the subsystem or pathway that their identifiers have in BiGG, VMH, KEGG or MetaCyc, so a group may be only a fragment of its pathway.

1. FASm220
   3 H+ + (S)-Methylmalonyl-CoA + 2 NADPH + Arachidic acid → CO2 + CoA + H2O + 2 NADP+ + Methyl behenic acid  (cytosol)
   Genes: WP_013424232.1

2. FASm240
   3 H+ + (S)-Methylmalonyl-CoA + 2 NADPH + Methyl behenic acid → CO2 + CoA + H2O + 2 NADP+ + Dimethyl lignoceric acid  (cytosol)
   Genes: WP_013424232.1

3. FASm260
   3 H+ + (S)-Methylmalonyl-CoA + 2 NADPH + Dimethyl lignoceric acid → CO2 + CoA + H2O + 2 NADP+ + Tri-methyl hexacosanoate  (cytosol)
   Genes: WP_013424232.1

4. FASm280
   3 H+ + (S)-Methylmalonyl-CoA + 2 NADPH + Tri-methyl hexacosanoate → CO2 + CoA + H2O + 2 NADP+ + Tetra-methyl octacosanoate  (cytosol)
   Genes: WP_013424232.1

5. PDIMAS
   2 H+ + 2 Tetra-methyl octacosanoate + Phthiocerol A → 2 H2O + Phthiocerol dimycocerosate A (Mtb)  (cytosol)
   Genes: WP_013425494.1

6. GGLUCT2
   5 L Glutamyl L alanine → L-Alanine + 5-Oxoproline  (cytosol)

7. ARACHTA
   Acyl carrier protein + Arachidyl coenzyme A ⇌ CoA + Eicosanoyl-ACP (n-C20:0)  (cytosol)

8. PREPTHS
   14 H+ + 2 Malonyl-CoA + 2 (S)-Methylmalonyl-CoA + 10 NADPH + Eicosanoyl-ACP (n-C20:0) → 2 CO2 + 4 CoA + 5 H2O + 10 NADP+ + Phthiocerol precursor bound ACP  (cytosol)
   Genes: WP_013422407.1 and WP_013422738.1 and WP_013424230.1 and WP_013424232.1 and WP_013425495.1

9. PREPHACPH
   H2O + Phthiocerol precursor bound ACP → Acyl carrier protein + H+ + Phthiocerol precursor  (cytosol)
   Genes: WP_013425377.1

10. PREPTTA
   Acyl carrier protein + Phthiocerol precursor bound coenzyme A ⇌ CoA + Phthiocerol precursor bound ACP  (cytosol)

11. FACOALPREPH
   ATP + CoA + Phthiocerol precursor → AMP + Diphosphate + Phthiocerol precursor bound coenzyme A  (cytosol)
   Genes: WP_013425494.1

12. PHTHDLS
   H+ + Phthiocerol precursor → CO2 + Phthiodolone  (cytosol)

13. PHTHS
   S-Adenosyl-L-methionine + NADPH + Phthiodolone → S-Adenosyl-L-homocysteine + NADP+ + Phthiocerol A  (cytosol)

Subsystem: Membrane Metabolism